Organism: Marinobacter nanhaiticus D15-8W. Proteins placed by automatic annotation (unreviewed entries).

Sub-pathway: menaquinol from 1,4-dihydroxy-2-naphthoate
Step 2 of 2: demethylmenaquinone methyltransferase (EC 2.1.1.163); 2-methoxy-6-polyprenyl-1,4-benzoquinol methylase (EC 2.1.1.201). Genes: ubiE (J057_10916, N6X448)
  a 2-demethylmenaquinol + S-adenosyl-L-methionine = a menaquinol + S-adenosyl-L-homocysteine + H(+) [RHEA:42640]
  a 2-methoxy-6-(all-trans-polyprenyl)benzene-1,4-diol + S-adenosyl-L-methionine = a 5-methoxy-2-methyl-3-(all-trans-polyprenyl)benzene-1,4-diol + S-adenosyl-L-homocysteine + H(+) [RHEA:28286]

Pathway: menaquinone biosynthesis (quinol/quinone metabolism) in Marinobacter nanhaiticus D15-8W.
